Propanoate metabolism - Aliarcobacter trophiarum
KEGG pathway atp00640
Organism: Aliarcobacter trophiarum (Prokaryotes > Bacteria > Campylobacterota > Aliarcobacter)
Projected from a reference pathway through KEGG orthologs, so not all of it need apply to this organism.
Class: Metabolism > Carbohydrate metabolism

Methylcitrate cycle (module M00982, partly present)
1) Oxaloacetate + Propanoyl-CoA <=> 2-Methylcitrate. 2-Methylcitrate + CoA <=> Propanoyl-CoA + Oxaloacetate + H2O (R00931, EC 2.3.3.5). Catalysed by 2-methylcitrate synthase: prpC (ATR_0253).
2) 2-Methylcitrate => 2-Methyl-trans-aconitate. 2-Methylcitrate <=> 2-Methyl-trans-aconitate + H2O (R11263, EC 4.2.1.117). Catalysed by 2-methylcitrate dehydratase (2-methyl-trans-aconitate forming): acnD (ATR_0252).
3) 2-Methyl-trans-aconitate <=> (Z)-But-2-ene-1,2,3-tricarboxylate (R11264, EC 5.3.3.-). Catalysed by 2-methylaconitate isomerase: prpF (ATR_0251).
4) (Z)-But-2-ene-1,2,3-tricarboxylate <=> (2S,3R)-3-Hydroxybutane-1,2,3-tricarboxylate. (2S,3R)-3-Hydroxybutane-1,2,3-tricarboxylate <=> (Z)-But-2-ene-1,2,3-tricarboxylate + H2O (R04425, EC 4.2.1.99). Catalysed by aconitate hydratase 2 / 2-methylisocitrate dehydratase: acnB (ATR_1246).
5) (2S,3R)-3-Hydroxybutane-1,2,3-tricarboxylate <=> Succinate. (2S,3R)-3-Hydroxybutane-1,2,3-tricarboxylate <=> Pyruvate + Succinate (R00409, EC 4.1.3.30). Catalysed by methylisocitrate lyase: prpB (ATR_0254).
6) Succinate => Fumarate. Reaction R02164. No gene is listed for this step.
7) Fumarate => (S)-Malate. (S)-Malate <=> Fumarate + H2O (R01082, EC 4.2.1.2). Catalysed by fumarate hydratase, class I: fumA (ATR_1701).
8) (S)-Malate => Oxaloacetate. (S)-Malate + NAD+ <=> Oxaloacetate + NADH + H+ (R00342, EC 1.1.1.37). Catalysed by malate dehydrogenase: mdh (ATR_1033). Alternatively: (S)-Malate + Quinone <=> Oxaloacetate + Hydroquinone (R00361, EC 1.1.5.4). Catalysed by malate dehydrogenase (quinone): mqo (ATR_1481).

Further reactions
- Propanoyl-CoA <=> Propionyladenylate. Propionyladenylate + CoA <=> AMP + Propanoyl-CoA (R00926, EC 6.2.1.1). Catalysed by acetyl-CoA synthetase: ATR_1698.
- Propionyladenylate <=> Propanoate. ATP + Propanoate <=> Diphosphate + Propionyladenylate (R01354, EC 6.2.1.1). Catalysed by acetyl-CoA synthetase: ATR_1698.
- Propanoyl phosphate <=> Propanoyl-CoA. Propanoyl-CoA + Orthophosphate <=> Propanoyl phosphate + CoA (R00921, EC 2.3.1.8). Catalysed by phosphate acetyltransferase: pta (ATR_1503).
- Enzyme N6-(dihydrolipoyl)lysine => Enzyme N6-(lipoyl)lysine. Enzyme N6-(dihydrolipoyl)lysine + NAD+ <=> Enzyme N6-(lipoyl)lysine + NADH + H+ (R07618, EC 1.8.1.4). Catalysed by dihydrolipoyl dehydrogenase: lpdA (ATR_0794).
- Propanoate <=> Propanoyl phosphate. ATP + Propanoate <=> ADP + Propanoyl phosphate (R01353, EC 2.7.2.1). Catalysed by acetate kinase: ackA1 (ATR_1502), ackA2 (ATR_1504).
- Propenoyl-CoA => Propanoyl-CoA. Propanoyl-CoA + NADP+ <=> Propenoyl-CoA + NADPH + H+ (R00919, EC 1.3.1.-). Catalysed by acrylyl-CoA reductase (NADPH): ATR_0054.
- Acetyl-CoA => Malonyl-CoA. ATP + Acetyl-CoA + HCO3- <=> ADP + Orthophosphate + Malonyl-CoA (R00742, EC 6.4.1.2). Catalysed by acetyl-CoA carboxylase, biotin carboxylase subunit: accC (ATR_0048); acetyl-CoA carboxylase carboxyl transferase subunit alpha: accA (ATR_1743); acetyl-CoA carboxylase carboxyl transferase subunit beta: accD (ATR_1533); acetyl-CoA carboxylase biotin carboxyl carrier protein: accB (ATR_0049).
